One subsystem of 16bestgem Heterosigma akashiwo, a genome-scale metabolic model of Heterosigma akashiwo: 4 reactions and 26 genes.

reaction | equation | compartment | EC | gene rule | PMID
2-Phospho-D-glycerate hydro-lyase | 2-phospho-D-glycerate <-> phosphoenolpyruvate + H2O | cytosol | - | (H_akashiwo_Contig631_10_1 and H_akashiwo_Contig569_16_1) or (H_akashiwo_Contig18_70_1) or (H_akashiwo_Contig631_10_1 and H_akashiwo_Contig569_16_1 and H_akashiwo_Contig755_15_1) or (H_akashiwo_Contig792_3_1) or (H_akashiwo_Contig53_22_1) | -
phosphoglycerate mutase | 2-phospho-D-glycerate <-> 3-phospho-D-glycerate | cytosol | - | (H_akashiwo_Contig244_6_1) or (H_akashiwo_Contig732_4_1 and H_akashiwo_Contig2_3_2 and H_akashiwo_Contig9_42_1) or (H_akashiwo_Contig466_17_1 and H_akashiwo_Contig206_12_1 and H_akashiwo_Contig18_72_1) or (H_akashiwo_Contig2_192_1) or (H_akashiwo_Contig305_1_1 and H_akashiwo_Contig305_2_1) or (H_akashiwo_Contig2062_4_1 and H_akashiwo_Contig1629_12_1 and H_akashiwo_Contig1629_13_1 and H_akashiwo_Contig2_192_1) or (H_akashiwo_Contig1873_3_1) or (H_akashiwo_Contig406_8_1) | -
Citrate oxaloacetate-lyase ((pro-3S)-CH2COO- -> acetyl-CoA) | acetyl-CoA + H2O + oxaloacetate -> citrate + coenzyme A + H+ | cytosol | - | (H_akashiwo_Contig312_18_1) or (H_akashiwo_Contig3581_9_1) or (H_akashiwo_Contig1363_6_1) or (H_akashiwo_Contig1363_9_1) | -
IDH (ambiguous) | D-threo-isocitrate + NADP+ <-> 2-oxoglutarate + CO2 + NADPH | cytosol | - | H_akashiwo_Contig22_42_1 | -

Genes: H_akashiwo_Contig631_10_1, H_akashiwo_Contig569_16_1, H_akashiwo_Contig18_70_1, H_akashiwo_Contig755_15_1, H_akashiwo_Contig792_3_1, H_akashiwo_Contig53_22_1, H_akashiwo_Contig244_6_1, H_akashiwo_Contig732_4_1, H_akashiwo_Contig2_3_2, H_akashiwo_Contig9_42_1, H_akashiwo_Contig466_17_1, H_akashiwo_Contig206_12_1, H_akashiwo_Contig18_72_1, H_akashiwo_Contig2_192_1, H_akashiwo_Contig305_1_1, H_akashiwo_Contig305_2_1, H_akashiwo_Contig2062_4_1, H_akashiwo_Contig1629_12_1, H_akashiwo_Contig1629_13_1, H_akashiwo_Contig1873_3_1, H_akashiwo_Contig406_8_1, H_akashiwo_Contig312_18_1, H_akashiwo_Contig3581_9_1, H_akashiwo_Contig1363_6_1, H_akashiwo_Contig1363_9_1, H_akashiwo_Contig22_42_1

Subsystem: ethylene biosynthesis V (engineered)